A KEGG organism pathway
Organism: Candidatus Westeberhardia cardiocondylae (Prokaryotes > Bacteria > Enterobacteria > Westeberhardia)
Genes are placed on KEGG's reference pathway by orthology. The organism may not use every step.
Only part of this genome's gene assignments is listed here.

## Reactions
* Sedoheptulose 7-phosphate <=> D-glycero-beta-D-manno-Heptose 7-phosphate (R05645, EC 5.3.1.28). Catalysed by D-sedoheptulose 7-phosphate isomerase: gmhA (WEOB_053).
* Sedoheptulose 7-phosphate <=> D-glycero-alpha-D-manno-Heptose 7-phosphate (R09769, EC 5.3.1.28). Catalysed by D-sedoheptulose 7-phosphate isomerase: gmhA.

The pathway described above: O-Antigen nucleotide sugar biosynthesis - Candidatus Westeberhardia cardiocondylae
KEGG pathway wca00541
Class: Metabolism > Glycan biosynthesis and metabolism
